Pentose phosphate pathway in Hymenobacter terrenus MIMtkLc17
Subsystem of EMBL GEMs Hymenobacter terrenus MIMtkLc17, a genome-scale metabolic model of Hymenobacter terrenus MIMtkLc17. It holds 10 reactions and 13 genes.
The model file names no subsystems; reactions are grouped by the subsystem or pathway that their identifiers have in BiGG, VMH, KEGG or MetaCyc, so a group may be only a fragment of its pathway.

1. 2-dehydro-3-deoxy-phosphogluconate aldolase (EDA), EC 4.1.2.55
   2-Dehydro-3-deoxy-D-gluconate 6-phosphate -> Glyceraldehyde 3-phosphate + Pyruvate  (cytosol)
   Genes: WP_046246142.1

2. Transaldolase (TALA), EC 2.2.1.2
   Glyceraldehyde 3-phosphate + Sedoheptulose 7-phosphate <-> D-Erythrose 4-phosphate + D-Fructose 6-phosphate  (cytosol)
   Genes: WP_046242819.1 or WP_046246925.1

3. Sedoheptulose 1,7-bisphosphate D-glyceraldehyde-3-phosphate-lyase (FBA3), EC 4.1.2.13
   Sedoheptulose 1,7-bisphosphate <-> Dihydroxyacetone phosphate + D-Erythrose 4-phosphate  (cytosol)
   Genes: WP_046243856.1

4. Transketolase (TKT2), EC 2.2.1.1
   D-Erythrose 4-phosphate + D-Xylulose 5-phosphate <-> D-Fructose 6-phosphate + Glyceraldehyde 3-phosphate  (cytosol)
   Genes: (WP_046243400.1 and WP_046243403.1) or (WP_046243400.1 and WP_046245082.1)

5. Transketolase (TKT1), EC 2.2.1.1
   Alpha-D-Ribose 5-phosphate + D-Xylulose 5-phosphate <-> Glyceraldehyde 3-phosphate + Sedoheptulose 7-phosphate  (cytosol)
   Genes: (WP_046243400.1 and WP_046243403.1) or (WP_046243400.1 and WP_046245082.1)

6. Glucose 6-phosphate dehydrogenase (G6PDH2r), EC 1.1.1.49
   D-Glucose 6-phosphate + NADP+ <-> 6-phospho-D-glucono-1,5-lactone + H+ + NADPH  (cytosol)
   Genes: WP_046243747.1

7. 6-phosphogluconolactonase (PGL), EC 3.1.1.31
   6-phospho-D-glucono-1,5-lactone + H2O -> 6-Phospho-D-gluconate + H+  (cytosol)
   Genes: WP_046243746.1 or WP_046246533.1

8. Phosphogluconate dehydrogenase (GND), EC 1.1.1.44
   6-Phospho-D-gluconate + NADP+ -> CO2 + NADPH + D-Ribulose 5-phosphate  (cytosol)
   Genes: WP_046243748.1

9. Ribulose 5-phosphate 3-epimerase (RPE), EC 5.1.3.1
   D-Ribulose 5-phosphate <-> D-Xylulose 5-phosphate  (cytosol)
   Genes: WP_046242528.1

10. Ribose-5-phosphate isomerase (RPI), EC 5.3.1.6
   Alpha-D-Ribose 5-phosphate <-> D-Ribulose 5-phosphate  (cytosol)
   Genes: WP_046243859.1